(3E)-4,8-dimethylnona-1,3,7-triene biosynthesis I

Organism: Quercus lobata
Source: ValleyoakCyc enzyme list, placed on PMN pathways by enzyme name (computationally predicted pathway/genome database)

Identifier: PWY-5434
Synonyms: nerolidol biosynthesis; 4,8-dimethyl-1,3(E),7-nonatriene biosynthesis; DMNT biosynthesis
Pathway class: (3E)-4,8-dimethylnona-1,3,7-triene biosynthesis
Linked pathways: (2E,6E)-farnesyl diphosphate -> trans, trans-farnesyl diphosphate biosynthesis
Evidence in the reference record: experimental
References: PMID 12481088, 10805454, 16580034, 10482672, 11607499, 15796607

Summary (from the reference record of this pathway):
General Background The two acyclic homoterpenes (3E)-4,8-dimethylnona-1,3,7-triene (DMNT) and 4,8,12-trimethyl-1,3,7,11-tridecatetraene (TMTT) are widespread constituents of flower fragrances. These homoterpenes are released from the foliage of many plant species following herbivore damage. These compounds are part of the arsenal used in plant tritrophic 'indirect defense', which uses the volatile compounds to attract predators of the herbivores and help them locate their prey so that they do less damage to the host plants [PMID 10517823, 16723271]. It has been suggested that DMNT might be stored as a β-glucoside of its sesquiterpenoid precursor (3S,6E)-nerolidol and is cleaved by a β-glucosidase contained in the regurgitant of the feeding insect. DMNT would then be generated by an oxidative degradation as exemplified in this pathway. Synthesis of sesquiterpenes occurs in the cytosol, however, several studies have shown that the isoprene units of DMNT originate both from the cytosolic mevalonate pathway I and the plastidic methylerythritol phosphate pathway [PMID 15796607, 16580034]. About This Pathway The FPP isoprenoid precursor to this pathway is first acted on by a terpene synthase to form nerolidol. Two different enantiomers may be formed. Different plant species have been observed to contain one or both of these enantiomers (see refs in ) and plant enzymes that produce both the R-enantiomer [PMID 12481088] and the S-enantiomer [PMID 10805454, 10482672] have been experimentally identified. The next step in the pathway is an oxidative degradation. This was long hypothesized to occur through the activity of a cytochrome p450 monooxygenase, but experimental proof was lacking until an Arabidopsis p450 enzyme, CYP82G1, was discovered that can catalyze the formation of DMNT from (3S,6E)-nerolidol when expressed in yeast [PMID 21088219]. CYP82G1 is unlikely to perform this function in planta because Arabidopsis thaliana col does not appear to have a nerolidol synthase. However, several potential orthologs of this enzyme in DMNT-producing species may be good candidates to test for DMNT synthase activty. For example, poplar produces DMNT [PMID 14756770] and has a member of the CYP82 family of enzymes, CYP82L2 with 53% amino acid identity to CYP82G1[PMID 21088219]. Although CYP82G1 acted on the (3S,6E)-nerolidol and a number of other plant species, such as Phaseolus lunatus (lima bean), exclusively act on the S-enantiomer, a broad survey of plants revealed that there are examples of species where both enantiomers can be used. And a direct test revealed that the R-enantiomer can be taken up and used by maize to produce DMNT [PMID 12481088]. Although there is now firm evidence that a cytochrome p450 enzyme can catalyze the formation of DMNT the exact mechanism of enzyme action is still being investigated. For instance, it is possible that CYP82G1 may promote the direct transformation of (3S,6E)-nerolidol to DMNT with the concomittant release of but-1-en-3-one as depicted in this pathway diagram. However, this reaction is labeled a "hypothetical" because this has not been experimentally verified. Interestingly, the formation of but-1-en-3-one has not been detected in reactions using an analogous compound TMTT when CYP82G1 is expressed in yeast (see TMTT biosynthesis)[PMID 21088219]. The authors state that but-1-en-3-one may not be detected because of its high chemical reactivity. However, it is also possible that a two-step conversion may occur that includes the formation of intermediate C-13 compound (E)-geranylacetone. This compound has been detected to exist in numerous plant species such as apple and Eucalyptus falcata [PMID 20860027, 20658674]. Several researchers have examined this (3S,6E)-nerolidol to DMNT chemical conversion in different plants ( and see refs in [PMID 21088219]), but further work will be required to clarify the exact manner in which the final step of this pathway is executed.

Reaction steps:
1. (2E,6E)-farnesyl diphosphate + H2O => (3S,6E)-nerolidol + diphosphate (EC 4.2.3.48; RXN-8616)
   enzyme: (3S)-nerolidol synthase, encoded by QL05P077442, QL05P077471, QL05P077679, QL05P078196
2. H+ + (3S,6E)-nerolidol + NADPH + dioxygen => (3E)-4,8-dimethylnona-1,3,7-triene + but-1-en-3-one + NADP+ + 2 H2O (EC 1.14.13; RXN-11911)
   enzyme: DMNT synthase, encoded by QL08P061872, QL09P049973, QL09P050013, QL09P050031, QL09P050103
3. (2E,6E)-farnesyl diphosphate + H2O => (3R,6E)-nerolidol + diphosphate (EC 4.2.3.49; RXN-11575)
   no enzyme is linked to this step in the database
4. H+ + (3R,6E)-nerolidol + NADPH + dioxygen => (3E)-4,8-dimethylnona-1,3,7-triene + but-1-en-3-one + NADP+ + 2 H2O (EC 1.14.13; RXN-8619)
   no enzyme is linked to this step in the database

Genes (9): QL05P077442, QL05P077471, QL05P077679, QL05P078196, QL08P061872, QL09P049973, QL09P050013, QL09P050031, QL09P050103
